Organism: Streptomyces vinaceus. Proteins placed by automatic annotation (unreviewed entries).

Sub-pathway: FAD from FMN
Step 1 of 1: FAD synthase (EC 2.7.7.2); riboflavin kinase (EC 2.7.1.26). Genes: CP980_09005 (A0A5J6J8T7)
  FMN + ATP + H(+) = FAD + diphosphate [RHEA:17237]
  riboflavin + ATP = FMN + ADP + H(+) [RHEA:14357]

Pathway: FAD biosynthesis (cofactor biosynthesis) in Streptomyces vinaceus.
